Organism: Flavobacterium caseinilyticum. Proteins placed by automatic annotation (unreviewed entries).

Other members. Genes: E0F89_00860 (A0A4R5B3R9)

Pathway: UDP-alpha-D-xylose biosynthesis (nucleotide-sugar biosynthesis) in Flavobacterium caseinilyticum.
